Glyoxylate and dicarboxylate metabolism in unclassified Catabacter (metagenomic species pangenome msp_0348)
Subsystem of Gut microbiome atlas model msp_0348, a genome-scale metabolic model of unclassified Catabacter (metagenomic species pangenome msp_0348). It holds 10 reactions.
The model file names no subsystems; reactions are grouped by the subsystem or pathway that their identifiers have in BiGG, VMH, KEGG or MetaCyc, so a group may be only a fragment of its pathway.

1. 4-Hydroxy-2-oxoglutarate glyoxylate-lyase, EC 4.1.3.16, 4.1.1.3, 4.1.2.14
   4-Hydroxy-2-oxoglutarate -> Pyruvate + Glyoxalate  (cytosol)

2. Glycolate:NADP+ oxidoreductase, EC 1.1.1.79, 1.1.1.26
   NADPH + Glyoxalate + H+ -> NADP + Glycolate  (cytosol)

3. (S)-2-Hydroxy-acid:oxygen 2-oxidoreductase, EC 1.1.3.15
   O2 + Glycolate -> H2O2 + Glyoxalate  (cytosol)

4. Glycolate:NAD+ oxidoreductase, EC 1.1.1.26, 1.1.1.29
   NADH + Glyoxalate + H+ -> NAD + Glycolate  (cytosol)

5. 2-Phosphoglycolate phosphohydrolase, EC 3.1.3.18
   H2O + 2-Phosphoglycolate -> Phosphate + H+ + Glycolate  (cytosol)

6. Hydroxypyruvate ketol-isomerase, EC 5.3.1.22
   Hydroxypyruvate <-> Tartronate semialdehyde  (cytosol)

7. (R)-Glycerate:NAD+ oxidoreductase, EC 1.1.1.60
   NADH + H+ + Tartronate semialdehyde -> NAD + Glycerate  (cytosol)

8. (R)-Glycerate:NADP+ oxidoreductase, EC 1.1.1.60
   NADPH + H+ + Tartronate semialdehyde -> NADP + Glycerate  (cytosol)

9. Glycol:NAD+ oxidoreductase, EC 1.1.1.77
   NAD + 1,2-Ethanediol <-> NADH + H+ + Glycolaldehyde  (cytosol)

10. L-Glutamate:ferredoxin oxidoreductase (transaminating), EC 1.4.7.1
   2-Oxoglutarate + L-Glutamine + 2 H+ + 2 Reducedferredoxin -> 2 L-Glutamate + 2 Oxidizedferredoxin  (cytosol)